# Chromatin organisation > post-translational histone modification > histone lysine methylation > class-I histone methyltransferase activities > PRC2 histone methylation complex > associated protein factors > histone H3 demethylase (ICU11/CP)

Organism: Citrus clementina
Source: MapMan bin assignment (PLAZA 5.0)

Genes assigned to this bin (2):
- LOC18051090 (uncharacterized PKHD-type hydroxylase At1g22950)
- LOC18053689 (uncharacterized PKHD-type hydroxylase At1g22950)

Identifier: 12.3.3.2.1.2.7
Parent bin: Chromatin organisation > post-translational histone modification > histone lysine methylation > class-I histone methyltransferase activities > PRC2 histone methylation complex > associated protein factors
